Organism: Marchantia polymorpha
Source: MpolymorphaCyc enzyme list, placed on PMN pathways by enzyme name (computationally predicted pathway/genome database)

Reactions in order:
1. (2E,6E)-farnesyl diphosphate => (E,E)-germacrene B + diphosphate (EC 4.2.3.71)
   no enzyme is linked to this step in the database
2. (2E,6E)-farnesyl diphosphate => germacrene C + diphosphate (EC 4.2.3.60)
   no enzyme is linked to this step in the database
3. (2E,6E)-farnesyl diphosphate => (-)-germacrene D + diphosphate (EC 4.2.3.75)
   no enzyme is linked to this step in the database
4. (2E,6E)-farnesyl diphosphate => (+)-germacrene D + diphosphate (EC 4.2.3.77)
   no enzyme is linked to this step in the database
5. (2E,6E)-farnesyl diphosphate => (+)-(R)-germacrene-A + diphosphate (EC 4.2.3.23)
   enzyme: germacrene A synthase, encoded by Mapoly0087s0088

Genes (1): Mapoly0087s0088

The pathway described above is: germacrene biosynthesis

Identifier: PWY-5733
Synonyms: germacrene pathway
Pathway class: Sesquiterpenoid Biosynthesis
Linked pathways: germacrene A -> costunolide biosynthesis I; (2E,6E)-farnesyl diphosphate -> trans, trans-farnesyl diphosphate biosynthesis
Expected taxonomic range: Magnoliopsida
Expected taxonomic range: Magnoliopsida
References: PMID 14756770, 16839518, 9701594, 12127586, 9482865, 12031443

Summary (from the reference record of this pathway):
Germacrenes are the bitter sesquiterpene olefins produced by a number of plants as compounds that possess antifeedant, antimicrobial and insecticidal properties and they are also insect pheromones. There are 4 known types of germacrenes, germacrene A, (E,E)-germacrene B, germacrene C, (-)-germacrene D, which are unstable due to their susceptibility to proton-induced cyclization towards α-selinen and β-selinene [PMID 9701594]. Most of these compounds can exist as enantiomers. germacrene A is postulated to be an intermediate bound to sesquiterpene cyclase in biosynthesis of patchoulol, aristolochene, capsidiol and vetispiradiene. (-)-germacrene D role in insect response studies shows that, the insect neurons targetting this compound, is highly selective for it amongst a host of similar compounds and conveys the significance of compounds as biological signals to the insects. Germacrene synthases, the specific sesquiterpene synthase that cyclizes (2E,6E)-farnesyl diphosphate into germacrenes have been isolated from a number of plants including, Solidago canadensis [PMID 12127586], Solanum lycopersicum [PMID 9482865], Lactuca sativa [PMID 12031443] and others. The enantiomeric-specific synthases produce different enantiomeric products [PMID 16839518]. The biosynthesis of these compounds involves stereoselective oxidizing enzymes that might be useful as catalysts in organic syntheses [PMID 9701594]. Active site modification and mutagenesis studies show that subtle changes in the active site residues are necessary for carrying out the synthesis of enantiomeric germacrenes [PMID 12127586].
